Pathway: Nicotinate and nicotinamide metabolism - Constantimarinum furrinae
KEGG pathway alti00760
Organism: Constantimarinum furrinae (Prokaryotes > Bacteria > Bacteroidota > Constantimarinum)
Projected from a reference pathway through KEGG orthologs, so not all of it need apply to this organism.
Only part of this genome's gene assignments is listed here.
Class: Metabolism > Metabolism of cofactors and vitamins

Reactions:
  Quinolinate => Nicotinate D-ribonucleotide. Nicotinate D-ribonucleotide + Diphosphate + CO2 <=> Quinolinate + 5-Phospho-alpha-D-ribose 1-diphosphate (R03348, EC 2.4.2.19). Catalysed by nicotinate-nucleotide pyrophosphorylase (carboxylating): ALE3EI_2000.
  Nicotinate D-ribonucleotide <=> Deamino-NAD+. ATP + Nicotinate D-ribonucleotide <=> Diphosphate + Deamino-NAD+ (R03005, EC 2.7.7.18). Catalysed by nicotinate-nucleotide adenylyltransferase: ALE3EI_1043.
  Nicotinate D-ribonucleotide => Nicotinate D-ribonucleoside. Nicotinate D-ribonucleotide + H2O <=> Nicotinate D-ribonucleoside + Orthophosphate (R03346, EC 3.1.3.5). Catalysed by 5'-nucleotidase / UDP-sugar diphosphatase: ALE3EI_0067.
  Nicotinate D-ribonucleoside <=> Nicotinate. Nicotinate D-ribonucleoside + Orthophosphate <=> Nicotinate + alpha-D-Ribose 1-phosphate + H+ (R02295, EC 2.4.2.1). Catalysed by purine-nucleoside phosphorylase: ALE3EI_0539.
  Nicotinamide D-ribonucleotide <=> NAD+. ATP + Nicotinamide D-ribonucleotide <=> Diphosphate + NAD+ (R00137, EC 2.7.7.18). Catalysed by nicotinate-nucleotide adenylyltransferase: ALE3EI_1043.
  Nicotinamide D-ribonucleotide => Nicotinamide-beta-riboside. Nicotinamide D-ribonucleotide + H2O <=> Nicotinamide-beta-riboside + Orthophosphate (R02323, EC 3.1.3.5). Catalysed by 5'-nucleotidase / UDP-sugar diphosphatase: ALE3EI_0067.
  Nicotinamide-beta-riboside <=> Nicotinamide. Nicotinamide-beta-riboside + Orthophosphate <=> Nicotinamide + alpha-D-Ribose 1-phosphate (R02294, EC 2.4.2.1). Catalysed by purine-nucleoside phosphorylase: ALE3EI_0539.
